One subsystem of 2817477.3 (emmamglass/ProbioticsAndWomensHealth), a genome-scale metabolic model of Bacillus paramobilis: 27 reactions and 13 genes.
The model file names no subsystems; reactions are grouped by the subsystem or pathway that their identifiers have in BiGG, VMH, KEGG or MetaCyc, so a group may be only a fragment of its pathway.
Identifiers like bwd:CT694_26780 are KEGG genes, often of other species, which seem to stand in for this genome's matching genes.

1. 3-ketoacyl-CoA thiolase, EC 2.3.1.16
   3-Oxododecanoyl-CoA + CoA ⇌ Decanoyl-CoA + Acetyl-CoA  (cytosol)
   Genes: bwd:CT694_26780

2. Acetyl-Coa C-Acyltransferase, Putative / 3-Ketoacyl-Coa Thiolase, Putative, EC 2.3.1.16, 2.3.1.9
   Acetyl-CoA + Butyryl-CoA ⇌ 3-Oxohexanoyl-CoA + CoA  (cytosol)
   Genes: bwd:CT694_26780 or bwd:CT694_19280 or bwd:CT694_21650 or bwd:CT694_28725

3. 3-Hydroxyacyl-Coa Dehydrogenase (C6:0), EC 1.1.1.211, 1.1.1.35
   NADH + H+ + 3-Oxohexanoyl-CoA ⇌ NAD + (S)-Hydroxyhexanoyl-CoA  (cytosol)
   Genes: bwd:CT694_26785 or cbw:RR42_s3042

4. Enoyl-Coa Hydratase (C6:0), EC 4.2.1.-, 4.2.1.17, 4.2.1.74
   (S)-Hydroxyhexanoyl-CoA ⇌ H2O + (2E)-Hexenoyl-CoA  (cytosol)
   Genes: bson:S101395_02532 or dex:HWD60_13890 or bae:BATR1942_02830

5. Trans-Hex-2-Enoyl-Coa Reductase, EC 1.3.1.38, 1.3.1.8
   NADPH + H+ + (2E)-Hexenoyl-CoA ⇌ NADP + Hexanoyl-CoA  (cytosol)
   Genes: mict:FIU95_11750

6. Acetyl-Coa C-Acyltransferase, Putative / 3-Ketoacyl-Coa Thiolase, Putative, EC 2.3.1.16
   Hexanoyl-CoA + Acetyl-CoA ⇌ 3-Oxooctanoyl-CoA + CoA  (cytosol)
   Genes: bwd:CT694_26780

7. 3-Hydroxyacyl-Coa Dehydrogenase (C8:0), EC 1.1.1.211, 1.1.1.35
   NADH + H+ + 3-Oxooctanoyl-CoA ⇌ NAD + (S)-Hydroxyoctanoyl-CoA  (cytosol)
   Genes: bwd:CT694_26785 or cbw:RR42_s3042

8. Enoyl-Coa Hydratase (C8:0), EC 4.2.1.17, 4.2.1.74
   (S)-Hydroxyoctanoyl-CoA ⇌ H2O + (2E)-Octenoyl-CoA  (cytosol)
   Genes: bson:S101395_02532 or bwd:CT694_24190 or dex:HWD60_13890 or bae:BATR1942_02830

9. Trans-Oct-2-Enoyl-Coa Reductase, EC 1.3.1.38, 1.3.1.8
   (2E)-Octenoyl-CoA + NADPH + H+ ⇌ NADP + Octanoyl-CoA  (cytosol)
   Genes: mict:FIU95_11750

10. 3-ketoacyl-CoA thiolase, EC 2.3.1.16
   3-Oxodecanoyl-CoA + CoA ⇌ Octanoyl-CoA + Acetyl-CoA  (cytosol)
   Genes: bwd:CT694_26780

11. 3-ketoacyl-CoA thiolase, EC 2.3.1.155, 2.3.1.16
   3-Oxopalmitoyl-CoA + CoA ⇌ Myristoyl-CoA + Acetyl-CoA  (cytosol)
   Genes: bwd:CT694_26780

12. 3-ketoacyl-CoA thiolase, EC 2.3.1.16
   3-Oxotetradecanoyl-CoA + CoA ⇌ Lauroyl-CoA + Acetyl-CoA  (cytosol)
   Genes: bwd:CT694_26780

13. NADPH-dependent trans-2-enoyl-CoA reductase, EC 1.3.1.38, 1.3.1.8
   NADP + Lauroyl-CoA ⇌ (2E)-Dodecenoyl-CoA + NADPH + H+  (cytosol)
   Genes: mict:FIU95_11750

14. Enoyl-Coa Hydratase (C12:0), EC 4.2.1.17, 4.2.1.74
   (S)-3-Hydroxydodecanoyl-CoA ⇌ H2O + (2E)-Dodecenoyl-CoA  (cytosol)
   Genes: bson:S101395_02532 or bwd:CT694_24190 or dex:HWD60_13890 or bae:BATR1942_02830

15. Trans-Tetradec-2-Enoyl-Coa Reductase, EC 1.3.1.38, 1.3.1.8
   (2E)-Tetradecenoyl-CoA + NADPH + H+ ⇌ NADP + Myristoyl-CoA  (cytosol)
   Genes: mict:FIU95_11750

16. Trans-Dec-2-Enoyl-Coa Reductase, EC 1.3.1.38, 1.3.1.8
   (2E)-Decenoyl-CoA + NADPH + H+ ⇌ NADP + Decanoyl-CoA  (cytosol)
   Genes: mict:FIU95_11750

17. 3-Hydroxyacyl-Coa Dehydrogenase (C16:0), EC 1.1.1.211, 1.1.1.35
   NADH + H+ + 3-Oxopalmitoyl-CoA ⇌ NAD + (S)-3-Hydroxyhexadecanoyl-CoA  (cytosol)
   Genes: bwd:CT694_26785 or cbw:RR42_s3042

18. Enoyl-Coa Hydratase (C16:0), EC 4.2.1.17, 4.2.1.74
   (S)-3-Hydroxyhexadecanoyl-CoA ⇌ H2O + (2E)-Hexadecenoyl-CoA  (cytosol)
   Genes: bson:S101395_02532 or bwd:CT694_24190 or dex:HWD60_13890 or bae:BATR1942_02830

19. Hexadecanoyl-Coa:Nadp+ Trans-2-Oxidoreductase;, EC 1.3.1.38, 1.3.1.8
   (2E)-Hexadecenoyl-CoA + NADPH + H+ ⇌ Palmitoyl-CoA + NADP  (cytosol)
   Genes: mict:FIU95_11750

20. Palmitoyl-Coa Deacylase, EC 3.1.2.2, 3.1.2.22
   H2O + Palmitoyl-CoA → CoA + H+ + Palmitate  (cytosol)
   Genes: csg:Cylst_5634

21. 3-Hydroxyacyl-Coa Dehydrogenase (C10:0), EC 1.1.1.211, 1.1.1.35
   NADH + H+ + 3-Oxodecanoyl-CoA ⇌ NAD + (S)-Hydroxydecanoyl-CoA  (cytosol)
   Genes: bwd:CT694_26785 or cbw:RR42_s3042

22. Enoyl-Coa Hydratase (C10:0), EC 4.2.1.17, 4.2.1.74
   (S)-Hydroxydecanoyl-CoA ⇌ H2O + (2E)-Decenoyl-CoA  (cytosol)
   Genes: bson:S101395_02532 or bwd:CT694_24190 or dex:HWD60_13890 or bae:BATR1942_02830

23. 3-Hydroxyacyl-Coa Dehydrogenase (C12:0), EC 1.1.1.211, 1.1.1.35
   NADH + H+ + 3-Oxododecanoyl-CoA ⇌ NAD + (S)-3-Hydroxydodecanoyl-CoA  (cytosol)
   Genes: bwd:CT694_26785 or cbw:RR42_s3042

24. 3-Hydroxyacyl-Coa Dehydrogenase (C14:0), EC 1.1.1.211, 1.1.1.35
   NADH + H+ + 3-Oxotetradecanoyl-CoA ⇌ NAD + (S)-3-Hydroxytetradecanoyl-CoA  (cytosol)
   Genes: bwd:CT694_26785 or cbw:RR42_s3042

25. Enoyl-Coa Hydratase (C14:0), EC 4.2.1.17, 4.2.1.74
   (S)-3-Hydroxytetradecanoyl-CoA ⇌ H2O + (2E)-Tetradecenoyl-CoA  (cytosol)
   Genes: bson:S101395_02532 or bwd:CT694_24190 or dex:HWD60_13890 or bae:BATR1942_02830

26. (3R)-3-Hydroxyacyl-CoA:NADP+ oxidoreductase, EC 1.1.1.330, 1.1.1.36
   (R)-3-Hydroxyacyl-CoA + NADP ⇌ 3-Oxoacyl-CoA + NADPH + H+  (cytosol)
   Genes: btb:BMB171_C1160

27. (3S)-3-Hydroxyacyl-CoA hydro-lyase, EC 4.2.1.-, 4.2.1.134, 4.2.1.17
   (S)-3-Hydroxyacyl-CoA ⇌ trans-2-Enoyl-CoA + H2O  (cytosol)
   Genes: dex:HWD60_13890

Subsystem: Fatty acid elongation